Prostaglandin biosynthesis in Hucho hucho

Class: Lipid metabolism. Proteins placed by automatic annotation (unreviewed entries).

Member: prostaglandin-E synthase (EC 5.3.99.3). Genes: ENSHHUG00000028092.1 (A0A4W5N9B6), ENSHHUG00000049673.1 (A0A4W5RB12)
  prostaglandin H2 = prostaglandin E2 [RHEA:12893]
  prostaglandin H2 = (12S)-hydroxy-(5Z,8E,10E)-heptadecatrienoate + malonaldehyde [RHEA:48644]
Member. Genes: ENSHHUG00000012930.1 (A0A4W5L991), ENSHHUG00000045209.1 (A0A4W5QVM5)
  (9Z,12Z)-octadecadienoate + AH2 + O2 = (9R)-hydroxy-(10E,12Z)-octadecadienoate + A + H2O [RHEA:75447]
  (9Z,12Z)-octadecadienoate + AH2 + O2 = (13S)-hydroxy-(9Z,11E)-octadecadienoate + A + H2O [RHEA:75451]
  (9Z,12Z)-octadecadienoate + AH2 + O2 = (13R)-hydroxy-(9Z,11E)-octadecadienoate + A + H2O [RHEA:75455]
  (9Z,12Z)-octadecadienoate + AH2 + O2 = (9S)-hydroxy-(10E,12Z)-octadecadienoate + A + H2O [RHEA:75459]
Member. Genes: ENSHHUG00000009695.1 (A0A4W5KH50), ENSHHUG00000012930.1 (A0A4W5L7V3), ENSHHUG00000020460.1 (A0A4W5M3W3), ENSHHUG00000024437.1 (A0A4W5MMZ5), ENSHHUG00000045209.1 (A0A4W5QK58), ENSHHUG00000051436.1 (A0A4W5RSW9)
  (9Z,12Z)-octadecadienoate + AH2 + O2 = (9R)-hydroxy-(10E,12Z)-octadecadienoate + A + H2O [RHEA:75447]
  (9Z,12Z)-octadecadienoate + AH2 + O2 = (9S)-hydroxy-(10E,12Z)-octadecadienoate + A + H2O [RHEA:75459]
  (9Z,12Z)-octadecadienoate + AH2 + O2 = (13S)-hydroxy-(9Z,11E)-octadecadienoate + A + H2O [RHEA:75451]
  (9Z,12Z)-octadecadienoate + AH2 + O2 = (13R)-hydroxy-(9Z,11E)-octadecadienoate + A + H2O [RHEA:75455]
Member. Genes: ENSHHUG00000012930.1 (A0A4W5L8A1), ENSHHUG00000024437.1 (A0A4W5MPY2), ENSHHUG00000051436.1 (A0A4W5RKD4)
  (9Z,12Z)-octadecadienoate + AH2 + O2 = (13S)-hydroxy-(9Z,11E)-octadecadienoate + A + H2O [RHEA:75451]
  (9Z,12Z)-octadecadienoate + AH2 + O2 = (13R)-hydroxy-(9Z,11E)-octadecadienoate + A + H2O [RHEA:75455]
  (9Z,12Z)-octadecadienoate + AH2 + O2 = (9R)-hydroxy-(10E,12Z)-octadecadienoate + A + H2O [RHEA:75447]
  (9Z,12Z)-octadecadienoate + AH2 + O2 = (9S)-hydroxy-(10E,12Z)-octadecadienoate + A + H2O [RHEA:75459]
Member. Genes: ENSHHUG00000012930.1 (A0A4W5KX54), ENSHHUG00000020460.1 (A0A4W5M350), ENSHHUG00000024437.1 (A0A4W5MQJ4), ENSHHUG00000045209.1 (A0A4W5QPB2)
  (9Z,12Z)-octadecadienoate + AH2 + O2 = (13S)-hydroxy-(9Z,11E)-octadecadienoate + A + H2O [RHEA:75451]
  (9Z,12Z)-octadecadienoate + AH2 + O2 = (13R)-hydroxy-(9Z,11E)-octadecadienoate + A + H2O [RHEA:75455]
  (9Z,12Z)-octadecadienoate + AH2 + O2 = (9S)-hydroxy-(10E,12Z)-octadecadienoate + A + H2O [RHEA:75459]
  (9Z,12Z)-octadecadienoate + AH2 + O2 = (9R)-hydroxy-(10E,12Z)-octadecadienoate + A + H2O [RHEA:75447]
Member. Genes: ENSHHUG00000024437.1 (A0A4W5MN32), ENSHHUG00000051436.1 (A0A4W5RGU0)
  (9Z,12Z)-octadecadienoate + AH2 + O2 = (9S)-hydroxy-(10E,12Z)-octadecadienoate + A + H2O [RHEA:75459]
  (9Z,12Z)-octadecadienoate + AH2 + O2 = (9R)-hydroxy-(10E,12Z)-octadecadienoate + A + H2O [RHEA:75447]
  (9Z,12Z)-octadecadienoate + AH2 + O2 = (13S)-hydroxy-(9Z,11E)-octadecadienoate + A + H2O [RHEA:75451]
  (9Z,12Z)-octadecadienoate + AH2 + O2 = (13R)-hydroxy-(9Z,11E)-octadecadienoate + A + H2O [RHEA:75455]
Member. Genes: ENSHHUG00000020460.1 (A0A4W5M1F1), ENSHHUG00000045209.1 (A0A4W5QW37)
  (9Z,12Z)-octadecadienoate + AH2 + O2 = (9S)-hydroxy-(10E,12Z)-octadecadienoate + A + H2O [RHEA:75459]
  (9Z,12Z)-octadecadienoate + AH2 + O2 = (13S)-hydroxy-(9Z,11E)-octadecadienoate + A + H2O [RHEA:75451]
  (9Z,12Z)-octadecadienoate + AH2 + O2 = (13R)-hydroxy-(9Z,11E)-octadecadienoate + A + H2O [RHEA:75455]
  (9Z,12Z)-octadecadienoate + AH2 + O2 = (9R)-hydroxy-(10E,12Z)-octadecadienoate + A + H2O [RHEA:75447]
